L-cysteine biosynthesis in Niveibacterium umoris

Class: Amino-acid biosynthesis. Proteins placed by automatic annotation (unreviewed entries).

Sub-pathway: L-cysteine from L-serine
Step 2 of 2: cysteine synthase (EC 2.5.1.47). Genes: GGR36_001039 (A0A840BDW9), GGR36_001097 (A0A840BJN7), GGR36_001294 (A0A840BM79)
  O-acetyl-L-serine + hydrogen sulfide = L-cysteine + acetate [RHEA:14829]
